One subsystem of AGORA2 Mesorhizobium loti NZP2037, a genome-scale metabolic model of Mesorhizobium loti NZP2037, version 2.01: 17 reactions and 7 genes.
Reactions are grouped by the subsystem they have in other AGORA2 strains.

1. 1-deoxy-D-xylulose 5-phosphate synthase, EC 4.1.3.37
   Glyceraldehyde 3-phosphate + H+ + Pyruvate -> CO2 + 1-deoxy-D-xylulose 5-phosphate  (cytoplasm)
   Genes: 935546.3.563.peg

2. 1-deoxy-D-xylulose reductoisomerase, reversible, EC 1.1.1.267
   1-deoxy-D-xylulose 5-phosphate + H+ + NADPH <-> 2-C-methyl-D-erythritol 4-phosphate + NADP+  (cytoplasm)

3. 2-C-methyl-D-erythritol 4-phosphate cytidylyltransferase, EC 2.7.7.60
   2-C-methyl-D-erythritol 4-phosphate + CTP + H+ -> 4-(cytidine 5-diphospho)-2-C-methyl-D-erythritol + Diphosphate  (cytoplasm)
   Genes: A9174_RS23225

4. 4-(cytidine 5-diphospho)-2-C-methyl-D-erythritol kinase, EC 2.7.1.148
   4-(cytidine 5-diphospho)-2-C-methyl-D-erythritol + ATP -> 2-phospho-4-(cytidine 5-diphospho)-2-C-methyl-D-erythritol + ADP + H+  (cytoplasm)
   Genes: A9174_RS28720

5. 2-C-methyl-D-erythritol 2,4-cyclodiphosphate synthase, EC 4.6.1.12
   2-phospho-4-(cytidine 5-diphospho)-2-C-methyl-D-erythritol -> 2-C-methyl-D-erythritol 2,4-cyclodiphosphate + CMP  (cytoplasm)
   Genes: A9174_RS23225

6. 2C-methyl-D-erythritol 2,4 cyclodiphosphate dehydratase, EC 1.17.7.1
   2-C-methyl-D-erythritol 2,4-cyclodiphosphate + NADH -> 1-hydroxy-2-methyl-2-(E)-butenyl 4-diphosphate + H2O + NAD+  (cytoplasm)
   Genes: A9174_RS06810

7. 1-hydroxy-2-methyl-2-(E)-butenyl 4-diphosphate reductase (dmpp), EC 1.17.1.2
   1-hydroxy-2-methyl-2-(E)-butenyl 4-diphosphate + H+ + NADH -> Dimethylallyl diphosphate + H2O + NAD+  (cytoplasm)
   Genes: A9174_RS28410

8. 4-hydroxy-3-methylbut-2-enyl diphosphate reductase (NADP), reversible, EC 1.17.1.2
   1-hydroxy-2-methyl-2-(E)-butenyl 4-diphosphate + H+ + NADPH <-> Dimethylallyl diphosphate + H2O + NADP+  (cytoplasm)
   Genes: A9174_RS28410

9. 1-hydroxy-2-methyl-2-(E)-butenyl 4-diphosphate reductase (ipdp), EC 1.17.1.2
   1-hydroxy-2-methyl-2-(E)-butenyl 4-diphosphate + H+ + NADH -> H2O + Isopentenyl diphosphate + NAD+  (cytoplasm)
   Genes: A9174_RS28410

10. all-trans-Heptaprenyltransferase, EC 2.5.1.90
   all-trans-Heptaprenyl diphosphate + Isopentenyl diphosphate -> all-trans-Octaprenyl diphosphate + Diphosphate  (cytoplasm)

11. trans-hexaprenyltranstransferase, EC 2.5.1.30
   all-trans-Hexaprenyl diphosphate + Isopentenyl diphosphate -> all-trans-Heptaprenyl diphosphate + Diphosphate  (cytoplasm)

12. Hexaprenyl-pyrophosphate-synthase, EC 2.5.1.83
   Farnesyl diphosphate + 3 Isopentenyl diphosphate -> all-trans-Hexaprenyl diphosphate + 3 Diphosphate  (cytoplasm)

13. isopentenyl-diphosphateNAD(P)+ oxidoreductase, EC 1.17.1.2
   1-hydroxy-2-methyl-2-(E)-butenyl 4-diphosphate + H+ + NADPH -> H2O + Isopentenyl diphosphate + NADP+  (cytoplasm)
   Genes: A9174_RS28410

14. geranylgeranyltransferase, EC 2.5.1.32
   2 2-trans,6-trans,10-trans-geranylgeranyl diphosphate(3-) <-> Prephytoene diphosphate + Diphosphate  (cytoplasm)
   Genes: A9174_RS20875

15. geranylgeranyltransferase, EC 2.5.1.32
   Prephytoene diphosphate <-> Phytoene + Diphosphate  (cytoplasm)
   Genes: A9174_RS20875

16. geranylgeranyltransferase, EC 2.5.1.32
   Prephytoene diphosphate <-> 15-cis-Phytoene + Diphosphate  (cytoplasm)
   Genes: A9174_RS20875

17. solanesyl-diphosphate:4-hydroxybenzoate nonaprenyltransferase
   4-hydroxybenzoate + all-trans-Nonaprenyl diphosphate; solanesyl diphosphate <-> Nonaprenyl-4-hydroxybenzoate + Diphosphate  (cytoplasm)
   Genes: A9174_RS28625

Genes: A9174_RS28720, A9174_RS28410, 935546.3.563.peg, A9174_RS20875, A9174_RS06810, A9174_RS23225, A9174_RS28625

Subsystem: Terpenoid backbone biosynthesis